# ABC transporters - Chryseobacterium shandongense
KEGG pathway csha02010
Organism: Chryseobacterium shandongense (Prokaryotes > Bacteria > Bacteroidota > Chryseobacterium)
The steps and any description are KEGG's general ones. This genome's genes are matched to them by orthology.
Class: Environmental Information Processing > Membrane transport

## Interactions and regulation (reference wiring, genes placed by orthology)
  Key: -> activation, -| inhibition, => induced expression, =| repressed expression, --- binding, -+- dissociation, ..> indirect effect, -/- lost interaction, ... state change.
  Lipopolysaccharide is linked to the complex of EG350_18535 [wzt] + EG350_18530 [wzm] (relation type not given)
  Lipoprotein is linked to the complex of EG350_09900 [lolD] + EG350_14580 [lolC_E_F]/EG350_16415 [lolC_E_F] (relation type not given)
  Lipopolysaccharide is linked to the complex of lptB/EG350_14320 [lptB] + EG350_18900 [lptG] + EG350_10420 [lptF] (relation type not given)
  D-Methionine is linked to the complex of EG350_07320 [metN] + metI + EG350_07310 [metQ] (relation type not given)
  Phospholipid is linked to the complex of EG350_01050 [mlaF] + EG350_01055 [mlaE] + EG350_01125 [mlaD] (relation type not given)

## Genes
  EG350_01125: MCE family protein [K02067]
  EG350_01055: ABC transporter permease [K02066]
  EG350_01050: ATP-binding cassette domain-containing protein [K02065]
  EG350_07310: MetQ/NlpA family lipoprotein [K02073]
  metI (EG350_07315): D-methionine ABC transporter permease MetI [K02072]
  EG350_07320: ATP-binding cassette domain-containing protein [K02071]
  EG350_18530: ABC transporter permease [K09690]
  EG350_18535: ATP-binding cassette domain-containing protein [K09691; EC 7.5.2.14]
  EG350_14580: ABC transporter permease [K09808]
  EG350_16415: ABC transporter permease [K09808]
  EG350_09900: ABC transporter ATP-binding protein [K09810; EC 7.6.2.-]
  EG350_10420: YjgP/YjgQ family permease [K07091]
  EG350_18900: YjgP/YjgQ family permease [K11720]
  EG350_14320: ATP-binding cassette domain-containing protein [K06861; EC 7.5.2.5]
  lptB (EG350_15120): LPS export ABC transporter ATP-binding protein [K06861; EC 7.5.2.5]
  EG350_13260: FtsX-like permease family protein [K09811]
  EG350_02120: ATP-binding cassette domain-containing protein [K09812]
  EG350_18860: ATP-binding cassette domain-containing protein [K11085; EC 7.5.2.6]
  EG350_02275: ABC transporter ATP-binding protein [K18889]
  EG350_02770: ABC transporter ATP-binding protein [K18890]
